Organism: Plasmodium chabaudi chabaudi. Proteins placed by automatic annotation (unreviewed entries).

Other members. Genes: PCHAS_1142400 (A0A077TLK3), PCHAS_0407700 (A0A077TM33), PCHAS_1007700 (A0A077YEF7), PCHAS_0933900 (A0A4V0K7A6), PCHAS_1125500 (A0A4V0K813), PCHAS_1352500 (A0A4V0KCF0), PCHAS_1442700 (A0A4V0KCR5), PCHAS_1453900 (A0A4V0KER5), PCHAS_0102900 (A0A4V6M8J4)

Pathway: protein ubiquitination (protein modification) in Plasmodium chabaudi chabaudi.
